6-gingerol analog biosynthesis (engineered) in Paragemmobacter aquarius
Subsystem of Gemmobacter-aquarius (paromita98/RECONSTRUCTION-OF-GENOME-SCALE-METABOLIC-MODEL), a genome-scale metabolic model of Paragemmobacter aquarius. It holds 44 reactions and 1 gene.

- ATP + CoA + Butyrate => PPi + H+ + AMP + Butyryl-CoA in the cytosol. Butanoate:CoA ligase (AMP-forming) (EC 6.2.1.3), no gene assigned.
- ATP + CoA + Palmitate => PPi + H+ + AMP + Palmitoyl-CoA in the cytosol. Palmitate:CoA ligase (AMP-forming) (EC 6.2.1.3), no gene assigned.
- O2 + Palmitoyl-CoA => H2O2 + (2E)-Hexadecenoyl-CoA in the cytosol. acyl-CoA oxidase (hexadecanoyl-CoA), peroxisomal (EC 1.3.3.6), encoded by NZ_CP028918_1_1458708_1457545.
- ATP + CoA + 4-Coumarate => PPi + H+ + AMP + 4-Coumaroyl-CoA in the cytosol. 4-Coumarate:CoA ligase (AMP-forming) (EC 6.2.1.12), no gene assigned.
- ATP + CoA + Caffeate => PPi + H+ + AMP + Caffeoyl-CoA in the cytosol. Caffeate:CoA ligase (AMP-forming) (EC 6.2.1.12), no gene assigned.
- ATP + CoA + Ferulate => PPi + H+ + AMP + Feruloyl-CoA in the cytosol. Ferulate:CoA ligase (AMP-forming) (EC 6.2.1.34), no gene assigned.
- ATP + CoA + Sinapate => PPi + H+ + AMP + Sinapoyl-CoA in the cytosol. Sinapate:CoA ligase (AMP-forming) (EC 6.2.1.12), no gene assigned.
- ATP + CoA + (E)-Cinnamate => PPi + H+ + AMP + Cinnamoyl-CoA in the cytosol. trans-Cinnamate:CoA ligase (AMP-forming) (EC 6.2.1.12), no gene assigned.
- ATP + CoA + 5-Hydroxyferulate => PPi + AMP + 5-Hydroxyferuloyl-CoA in the cytosol. 4-coumarate:CoA ligase (AMP-forming) (EC 6.2.1.12), no gene assigned.
- ATP + CoA + fa1 => PPi + AMP + fa1coa in the cytosol. FACOAL140(ISO) (EC 6.2.1.3), no gene assigned.
- ATP + CoA + fa4 => PPi + AMP + fa4coa in the cytosol. FACOAL150(anteiso) (EC 6.2.1.3), no gene assigned.
- ATP + CoA + fa3 => PPi + AMP + fa3coa in the cytosol. FACOAL150(ISO) (EC 6.2.1.3), no gene assigned.
- ATP + CoA + fa6 => PPi + AMP + fa6coa in the cytosol. FACOAL160(ISO) (EC 6.2.1.3), no gene assigned.
- ATP + CoA + fa12 => PPi + AMP + fa12coa in the cytosol. FACOAL170(anteiso) (EC 6.2.1.3), no gene assigned.
- ATP + CoA + fa11 => PPi + AMP + fa11coa in the cytosol. FACOAL170(ISO) (EC 6.2.1.3), no gene assigned.
- ATP + CoA + Myristic acid => PPi + H+ + AMP + Myristoyl-CoA in the cytosol. acyl-coenzyme A ligase (EC 6.2.1.3), no gene assigned.
- O2 + Myristoyl-CoA => H2O2 + (2E)-Tetradecenoyl-CoA in the cytosol. acyl-CoA oxidase (EC 1.3.3.6), encoded by NZ_CP028918_1_1458708_1457545.
- ATP [cytosol] + CoA [cytosol] + H+ [extracellular space] + Decanoate [extracellular space] => PPi [cytosol] + 2 H+ [cytosol] + AMP [cytosol] + Decanoyl-CoA [cytosol]. fatty-acid-CoA ligase (decanoate transport via vectoral Co-A coupling) (EC 6.2.1.3), no gene assigned.
- O2 + Decanoyl-CoA => H2O2 + (2E)-Decenoyl-CoA in the cytosol. acyl-CoA oxidase (decanoyl-CoA), peroxisomal (EC 1.3.3.6), encoded by NZ_CP028918_1_1458708_1457545.
- ATP [cytosol] + CoA [cytosol] + H+ [extracellular space] + ddca [extracellular space] => PPi [cytosol] + 2 H+ [cytosol] + AMP [cytosol] + Lauroyl-CoA [cytosol]. fatty-acid-CoA ligase (dodecanoate transport via vectoral Co-A coupling) (EC 6.2.1.3), no gene assigned.
- O2 + Lauroyl-CoA => H2O2 + (2E)-Dodecenoyl-CoA in the cytosol. acyl-CoA oxidase (dodecanoyl-CoA), peroxisomal (EC 1.3.3.6), encoded by NZ_CP028918_1_1458708_1457545.
- ATP [cytosol] + CoA [cytosol] + H+ [extracellular space] + Myristic acid [extracellular space] => PPi [cytosol] + 2 H+ [cytosol] + AMP [cytosol] + Myristoyl-CoA [cytosol]. fatty-acid-CoA ligase (tetradecanoate transport via vectoral Co-A coupling) (EC 6.2.1.3), no gene assigned.
- ATP [cytosol] + CoA [cytosol] + H+ [extracellular space] + tetradecenoate [extracellular space] => PPi [cytosol] + H+ [cytosol] + AMP [cytosol] + Tetradecenoyl-CoA [cytosol]. fatty-acid-CoA ligase (tetradecenoate transport via vectoral Co-A coupling) (EC 6.2.1.3), no gene assigned.
- ATP [cytosol] + CoA [cytosol] + H+ [extracellular space] + Palmitate [extracellular space] => PPi [cytosol] + 2 H+ [cytosol] + AMP [cytosol] + Palmitoyl-CoA [cytosol]. fatty-acid-CoA ligase (hexadecanoate transport via vectoral Co-A coupling) (EC 6.2.1.3), no gene assigned.
- ATP [cytosol] + CoA [cytosol] + H+ [extracellular space] + hexadecenoate [extracellular space] => PPi [cytosol] + H+ [cytosol] + AMP [cytosol] + Hexadecenoyl-CoA [cytosol]. fatty-acid-CoA ligase (hexadecenoate transport via vectoral Co-A coupling) (EC 6.2.1.3), no gene assigned.
- ATP [cytosol] + CoA [cytosol] + H+ [extracellular space] + ocdca [extracellular space] => PPi [cytosol] + 2 H+ [cytosol] + AMP [cytosol] + strcoa [cytosol]. fatty-acid-CoA ligase (octadecanoate transport via vectoral Co-A coupling) (EC 6.2.1.3), no gene assigned.
- H+ + O2 + strcoa => H2O2 + (2E)-Octadecenoyl-CoA in the cytosol. acyl-CoA oxidase (octadecanoyl-CoA), peroxisomal (EC 1.3.3.6), encoded by NZ_CP028918_1_1458708_1457545.
- ATP [cytosol] + CoA [cytosol] + H+ [extracellular space] + octadecenoate [extracellular space] => PPi [cytosol] + H+ [cytosol] + AMP [cytosol] + Octadecenoyl-CoA [cytosol]. fatty-acid-CoA ligase (octadecenoate transport via vectoral Co-A coupling) (EC 6.2.1.3), no gene assigned.
- ATP [cytosol] + CoA [cytosol] + H+ [extracellular space] + Hexanoate [extracellular space] => PPi [cytosol] + 2 H+ [cytosol] + AMP [cytosol] + Hexanoyl-CoA [cytosol]. fatty-acid-CoA ligase (hexanoate transport via vectoral Co-A coupling) (EC 6.2.1.3), no gene assigned.
- ATP [cytosol] + CoA [cytosol] + H+ [extracellular space] + octanoate [extracellular space] => PPi [cytosol] + 2 H+ [cytosol] + AMP [cytosol] + Octanoyl-CoA [cytosol]. fatty-acid-CoA ligase (octanoate transport via vectoral Co-A coupling) (EC 6.2.1.3), no gene assigned.
- ATP + CoA + octanoate => PPi + H+ + AMP + Octanoyl-CoA in the cytosol. octanoyl-CoA ligase (EC 6.2.1.3), no gene assigned.
- ATP + CoA + octadecynoate => PPi + AMP + Octadecynoyl-CoA in the cytosol. fatty-acid--CoA ligase (octadecynoate) (EC 6.2.1.3), no gene assigned.
- ATP + CoA + ocdca => PPi + H+ + AMP + strcoa in the cytosol. acyl-coenzyme A ligase (EC 6.2.1.3), no gene assigned.
- ATP + CoA + ddca => PPi + H+ + AMP + Lauroyl-CoA in the cytosol. acyl-coenzyme A ligase (EC 6.2.1.3), no gene assigned.
- ATP + CoA + Decanoate => PPi + H+ + AMP + Decanoyl-CoA in the cytosol. fatty-acid--CoA ligase (decanoate), peroxisomal (EC 6.2.1.3), no gene assigned.
- ATP + CoA + Fatty acid (Iso-C16:1) <=> PPi + H+ + AMP + Iso-C16:1 CoA in the cytosol. fatty-acid--CoA ligase (Iso-C16:1) (EC 6.2.1.3), no gene assigned.
- ATP + CoA + Fatty acid (Anteiso-C17:1) <=> PPi + H+ + AMP + Anteiso-C17:1 CoA in the cytosol. fatty-acid--CoA ligase (anteiso-C17:1) (EC 6.2.1.3), no gene assigned.
- ATP + CoA + Fatty acid (Iso-C17:1) <=> PPi + H+ + AMP + Iso-C17:1 CoA in the cytosol. fatty-acid--CoA ligase (Iso-C17:1) (EC 6.2.1.3), no gene assigned.
- ATP + CoA + fa1 => PPi + AMP + Iso-C14:0 CoA in the cytosol. fatty-acid--CoA ligase (Iso-C14:0) (EC 6.2.1.3), no gene assigned.
- ATP + CoA + fa4 => PPi + AMP + Anteiso-C15:0 CoA in the cytosol. fatty-acid--CoA ligase (anteiso-C15:0) (EC 6.2.1.3), no gene assigned.
- ATP + CoA + fa3 => PPi + AMP + Iso-C15:0 CoA in the cytosol. fatty-acid--CoA ligase (Iso-C15:0) (EC 6.2.1.3), no gene assigned.
- ATP + CoA + fa6 => PPi + AMP + Iso-C16:0 CoA in the cytosol. fatty-acid--CoA ligase (Iso-C16:0) (EC 6.2.1.3), no gene assigned.
- ATP + CoA + fa11 => PPi + AMP + Iso-C17:0 CoA in the cytosol. fatty-acid--CoA ligase (Iso-C17:0) (EC 6.2.1.3), no gene assigned.
- ATP + CoA + Oleate => PPi + H+ + AMP + cis-octadec-9-enoyl-coa in the cytosol. acyl coa transferase (c18:1(c9)) (EC 6.2.1.3), no gene assigned.